Pathway: Glutathione metabolism - Yersinia frederiksenii
KEGG pathway yfr00480
Organism: Yersinia frederiksenii (Prokaryotes > Bacteria > Enterobacteria > Yersinia)
Projected from a reference pathway through KEGG orthologs, so not all of it need apply to this organism.
Class: Metabolism > Metabolism of other amino acids

Glutathione biosynthesis, glutamate => glutathione (module M00118, complete in this genome):
(1) L-Glutamate => gamma-L-Glutamyl-L-cysteine. ATP + L-Glutamate + L-Cysteine <=> ADP + Orthophosphate + gamma-L-Glutamyl-L-cysteine (R00894, EC 6.3.2.2). Catalysed by glutamate---cysteine ligase: gshA (AW19_43).
(2) gamma-L-Glutamyl-L-cysteine => Glutathione. ATP + gamma-L-Glutamyl-L-cysteine + Glycine <=> ADP + Orthophosphate + Glutathione (R00497, EC 6.3.2.3). Catalysed by glutathione synthase: gshB (AW19_2409).

Further reactions:
- 5-Oxoproline => L-Glutamate. ATP + 5-Oxoproline + 2 H2O <=> ADP + Orthophosphate + L-Glutamate (R00251, EC 3.5.2.9). Catalysed by 5-oxoprolinase (ATP-hydrolysing) subunit A: AW19_506; 5-oxoprolinase (ATP-hydrolysing) subunit B: AW19_504; 5-oxoprolinase (ATP-hydrolysing) subunit C: AW19_505.
- NADPH + Glutathione disulfide => NADP+ + Glutathione. 2 Glutathione + NADP+ <=> Glutathione disulfide + NADPH + H+ (R00115, EC 1.8.1.7). Catalysed by glutathione reductase (NADPH): gor (AW19_3398).
- Glutathione => Glutathione disulfide. Hydrogen peroxide + 2 Glutathione <=> Glutathione disulfide + 2 H2O (R00274, EC 1.11.1.9). Catalysed by glutathione peroxidase: AW19_1400.
- Glutathione => Cys-Gly + L-Glutamate. Glutathione + H2O <=> Cys-Gly + L-Glutamate (R00494, EC 3.4.19.13). Catalysed by gamma-glutamyltranspeptidase / glutathione hydrolase: ggt (AW19_2136).
- Cys-Gly => Glycine + L-Cysteine. Cys-Gly + H2O <=> L-Cysteine + Glycine (R00899, EC 3.4.11.1, 3.4.11.2, 3.4.11.23, 3.4.13.-). Catalysed by leucyl aminopeptidase: pepA (AW19_3859); aminopeptidase N: pepN (AW19_1667); dipeptidase D: pepD (AW19_2188); PepB aminopeptidase: pepB (AW19_205).
- Glutathione + L-Amino acid => (5-L-Glutamyl)-L-amino acid + Cys-Gly. Glutathione + L-Amino acid <=> Cys-Gly + (5-L-Glutamyl)-L-amino acid (R01262, EC 2.3.2.2). Catalysed by gamma-glutamyltranspeptidase / glutathione hydrolase: ggt.
- RX + Glutathione => R-S-Glutathione. RX + Glutathione <=> Halide + R-S-Glutathione (R03522, EC 2.5.1.18). Catalysed by glutathione S-transferase: gst (AW19_1338), AW19_1762, AW19_2844.
- R-S-Glutathione => R-S-Cysteinylglycine + L-Glutamate. R-S-Glutathione + H2O <=> R-S-Cysteinylglycine + L-Glutamate (R03916, EC 2.3.2.2). Catalysed by gamma-glutamyltranspeptidase / glutathione hydrolase: ggt.
- R-S-Cysteinylglycine => S-Substituted L-cysteine + Glycine. R-S-Cysteinylglycine + H2O <=> S-Substituted L-cysteine + Glycine (R04951, EC 3.4.11.1, 3.4.11.2, 3.4.11.23, 3.4.13.-). Catalysed by leucyl aminopeptidase: pepA; aminopeptidase N: pepN; dipeptidase D: pepD; PepB aminopeptidase: pepB.
- Glutathione => Glutathione disulfide. 2 Glutathione + ROOH <=> Glutathione disulfide + H2O + ROH (R12578, EC 1.11.1.27). Catalysed by glutathione-dependent peroxiredoxin: AW19_3079.
- NADP+ => NADPH. Isocitrate + NADP+ <=> 2-Oxoglutarate + CO2 + NADPH + H+ (R00267, EC 1.1.1.42). Catalysed by isocitrate dehydrogenase: icd (AW19_1544).
- NADP+ => NADPH. 6-Phospho-D-gluconate + NADP+ <=> D-Ribulose 5-phosphate + CO2 + NADPH + H+ (R01528, EC 1.1.1.44). Catalysed by 6-phosphogluconate dehydrogenase: gnd (AW19_676).
- NADP+ => NADPH. beta-D-Glucose 6-phosphate + NADP+ <=> D-Glucono-1,5-lactone 6-phosphate + NADPH + H+ (R02736, EC 1.1.1.363, 1.1.1.49). Catalysed by glucose-6-phosphate 1-dehydrogenase: zwf (AW19_1050).
- L-Ornithine => Putrescine. L-Ornithine <=> Putrescine + CO2 (R00670, EC 4.1.1.17). Catalysed by ornithine decarboxylase: speC (AW19_2429), AW19_3826.
- Putrescine => Spermidine. S-Adenosylmethioninamine + Putrescine <=> 5'-Methylthioadenosine + Spermidine (R01920, EC 2.5.1.16). Catalysed by spermidine synthase: speE (AW19_4047).
- Cadaverine => Aminopropylcadaverine. S-Adenosylmethioninamine + Cadaverine <=> 5'-Methylthioadenosine + Aminopropylcadaverine (R08359, EC 2.5.1.16). Catalysed by spermidine synthase: speE.

Modules complete in this genome:
- Glutathione biosynthesis, glutamate => glutathione (M00118)
